AGORA2 Enterococcus sp 7L76: Pyruvate metabolism
Organism: Enterococcus sp 7L76
19 reactions and 22 genes.

reaction | equation | compartment | EC | gene rule | PMID
ACALD: acetaldehyde dehydrogenase (acetylating) | Acetaldehyde + CoA + NAD+ <-> Acetyl-CoA + H+ + NADH | cytosol | 1.2.1.10 | 657310.3.peg.1395 | -
ACCOACL: Acetyl-CoA:carbon-dioxide ligase (ADP-forming) | Acetyl-CoA + Carboxybiotin-carboxyl-carrier protein -> Holocarboxylase (biotin covalent bound to Lys residue of apoC) + Malonyl-CoA | cytosol | 6.4.1.2 | 657310.3.peg.1129 and 657310.3.peg.1130 | -
POR4: Pyruvate-flavodoxin oxidoreductase (EC 1.2.7.-) | Acetyl-CoA + CO2 + Reduced ferredoxin <-> CoA + Oxidized ferredoxin + H+ + Pyruvate | cytosol | 1.2.7.1 | 657310.3.peg.468 or 657310.3.peg.851 | -
LDH_D: D-Lactate Dehydrogenase | D-lactate + NAD+ <-> H+ + NADH + Pyruvate | cytosol | 1.1.1.28 | 657310.3.peg.1742 | -
PFL: pyruvate formate lyase | CoA + Pyruvate -> Acetyl-CoA + Formate | cytosol | 2.3.1.54 | 657310.3.peg.33 and 657310.3.peg.34 and 657310.3.peg.35 | -
PTAr: phosphotransacetylase | Acetyl-CoA + phosphate <-> Acetyl phosphate + CoA | cytosol | 2.3.1.8 | 657310.3.peg.1347 | -
ACKr: acetate kinase | Acetate + ATP <-> Acetyl phosphate + ADP | cytosol | 2.7.2.1 | - | -
ALCD19: alcohol dehydrogenase (glycerol) | D-Glyceraldehyde + H+ + NADH <-> Glycerol + NAD+ | cytosol | 1.1.1.1 | 657310.3.peg.1395 or 657310.3.peg.57 or 657310.3.peg.967 | -
ALCD4: alcohol dehydrogenase (butanol) | butanol + NAD+ <-> Butanal + H+ + NADH | cytosol | 1.1.1.- | 657310.3.peg.766 | -
DHAPT: Dihydroxyacetone phosphotransferase | glycerone + Phosphoenolpyruvate -> Dihydroxyacetone phosphate + Pyruvate | cytosol | 2.7.1.121 | 657310.3.peg.2640 and 657310.3.peg.2641 and 657310.3.peg.2642 | -
MGSA: Methylglyoxal Synthase | Dihydroxyacetone phosphate -> methylglyoxal + phosphate | cytosol | 4.2.3.3 | 657310.3.peg.1358 | -
LGTHL: Lactoylglutathione Lyase | Reduced glutathione + methylglyoxal -> (R)-S-lactoylglutathionate(1-) | cytosol | 4.4.1.5 | 657310.3.peg.2373 | -
GLYOX: Hydroxyacylglutathione Hydrolase | H2O + (R)-S-lactoylglutathionate(1-) -> Reduced glutathione + H+ + D-lactate | cytosol | 3.1.2.6 | 657310.3.peg.687 | -
D_LACD: D-Lactate dehydrogenase irreversible | 2 Ferricytochrome c + D-lactate -> 2 Ferrocytochrome C + 2 H+ + Pyruvate | cytosol | 1.1.2.4, 1.1.2.5 | 657310.3.peg.1742 | -
LDH_D2: D-lactate dehydrogenase | D-lactate + Ubiquinone-8 -> Pyruvate + Ubiquinol-8 | cytosol | 1.1.2.4 | 657310.3.peg.1742 | -
LCADi: Lactaldehyde Dehydrogenase | H2O + (S)-lactaldehyde + NAD+ -> 2 H+ + L-lactate + NADH | cytosol | 1.2.1.22 | 657310.3.peg.823 | -
L_LACD: L-Lactate dehydrogenase, irreversible | 2 Ferricytochrome c + L-lactate -> 2 Ferrocytochrome C + 2 H+ + Pyruvate | cytosol | - | 657310.3.peg.1715 or 657310.3.peg.824 | -
L_LACD2: L-Lactate dehydrogenase (ubiquinone) | L-lactate + Ubiquinone-8 -> Pyruvate + Ubiquinol-8 | cytosol | 1.1.2.3 | 657310.3.peg.1715 or 657310.3.peg.824 | -
L_LACD3: L-Lactate dehydrogenase (menaquinone) | L-lactate + Menaquinone 8 -> Menaquinol 8 + Pyruvate | cytosol | 1.1.2.3 | 657310.3.peg.1715 or 657310.3.peg.824 | -

Genes: 657310.3.peg.1395, 657310.3.peg.1129, 657310.3.peg.1130, 657310.3.peg.57, 657310.3.peg.967, 657310.3.peg.766, 657310.3.peg.2640, 657310.3.peg.2641, 657310.3.peg.2642, 657310.3.peg.1742, 657310.3.peg.687, 657310.3.peg.823, 657310.3.peg.2373, 657310.3.peg.1715, 657310.3.peg.824, 657310.3.peg.1358, 657310.3.peg.33, 657310.3.peg.34, 657310.3.peg.35, 657310.3.peg.468, 657310.3.peg.851, 657310.3.peg.1347